Organism: Mus musculus (translated from human by orthology)

Regulation collected from pathway and interaction resources:
1. Binding partners, no direction known: Cep70 [HuRI, IntAct; PMID 25416956, 31515488, 32296183]; Mtus2 [HuRI, IntAct; PMID 25416956, 31515488, 32296183]

Target: Tsga10ip
Identifier: A0A494BAR6